Tetrahydrofolate biosynthesis in Desulforhopalus singaporensis

Class: Cofactor biosynthesis. Proteins placed by automatic annotation (unreviewed entries).

Sub-pathway: 7,8-dihydrofolate from 2-amino-4-hydroxy-6-hydroxymethyl-7,8-dihydropteridine diphosphate and 4-aminobenzoate
Step 1 of 2: dihydropteroate synthase (EC 2.5.1.15). Genes: SAMN05660330_01367 (A0A1H0NES4)
  (7,8-dihydropterin-6-yl)methyl diphosphate + 4-aminobenzoate = 7,8-dihydropteroate + diphosphate [RHEA:19949]
Step 2 of 2: tetrahydrofolate synthase (EC 6.3.2.17); dihydrofolate synthase (EC 6.3.2.12). Genes: SAMN05660330_03661 (A0A1H0UP54)
  (6S)-5,6,7,8-tetrahydrofolyl-(gamma-L-Glu)(n) + L-glutamate + ATP = (6S)-5,6,7,8-tetrahydrofolyl-(gamma-L-Glu)(n+1) + ADP + phosphate + H(+) [RHEA:10580]
  7,8-dihydropteroate + L-glutamate + ATP = 7,8-dihydrofolate + ADP + phosphate + H(+) [RHEA:23584]
  (6R)-5,10-methylenetetrahydrofolyl-(gamma-L-Glu)(n) + L-glutamate + ATP = (6R)-5,10-methylenetetrahydrofolyl-(gamma-L-Glu)(n+1) + ADP + phosphate + H(+) [RHEA:51912]
  10-formyltetrahydrofolyl-(gamma-L-Glu)(n) + L-glutamate + ATP = 10-formyltetrahydrofolyl-(gamma-L-Glu)(n+1) + ADP + phosphate + H(+) [RHEA:51904]

Sub-pathway: 5,6,7,8-tetrahydrofolate from 7,8-dihydrofolate
Step 1 of 1: dihydrofolate reductase (EC 1.5.1.3). Genes: SAMN05660330_00648 (A0A1H0L2X0)
  (6S)-5,6,7,8-tetrahydrofolate + NADP(+) = 7,8-dihydrofolate + NADPH + H(+) [RHEA:15009]

Not placed at a step:
Other members. Genes: SAMN05660330_03250 (A0A1H0TTV4)
